A KEGG organism pathway
Organism: Starkeya sp. ORNL1 (Prokaryotes > Bacteria > Alphaproteobacteria > Starkeya)
Projected from a reference pathway through KEGG orthologs, so not all of it need apply to this organism.

Reaction sequence 1:
Step 1: Acetyl-CoA <=> Acetyl phosphate. Acetyl-CoA + Orthophosphate <=> CoA + Acetyl phosphate (R00230, EC 2.3.1.8). Catalysed by phosphate acetyltransferase: G3545_11725.
Step 2: Acetyl phosphate <=> Acetate. ATP + Acetate <=> ADP + Acetyl phosphate (R00315, EC 2.7.2.1). Catalysed by acetate kinase: G3545_27730.

Reaction sequence 2 (genes listed for only part of it):
Step 1: Acetyl-CoA => Pyruvate. Reaction R01196 or R10866. No gene is listed for this step.
Step 2: Pyruvate => Phosphoenolpyruvate. ATP + Pyruvate + Orthophosphate <=> AMP + Phosphoenolpyruvate + Diphosphate (R00206, EC 2.7.9.1). Catalysed by pyruvate, orthophosphate dikinase: G3545_16705.
Step 3: Phosphoenolpyruvate => Oxaloacetate. Orthophosphate + Oxaloacetate <=> H2O + Phosphoenolpyruvate + CO2 (R00345, EC 4.1.1.31). Catalysed by phosphoenolpyruvate carboxylase: ppc (G3545_28335).
* Alternative to steps 2-3: Pyruvate => Oxaloacetate. ATP + Pyruvate + HCO3- <=> ADP + Orthophosphate + Oxaloacetate (R00344, EC 6.4.1.1). Catalysed by pyruvate carboxylase: pyc (G3545_26085).
Step 4: Oxaloacetate => (S)-Malate. (S)-Malate + NAD+ <=> Oxaloacetate + NADH + H+ (R00342, EC 1.1.1.37). Catalysed by malate dehydrogenase: mdh (G3545_22670).
Step 5: (S)-Malate <=> Fumarate. (S)-Malate <=> Fumarate + H2O (R01082, EC 4.2.1.2). Catalysed by fumarate hydratase, class II: fumC (G3545_24105).
Step 6: Fumarate <=> Succinate. Quinone + Succinate <=> Hydroquinone + Fumarate (R02164, EC 1.3.5.1). Catalysed by succinate dehydrogenase flavoprotein subunit: G3545_22600, G3545_25800; succinate dehydrogenase iron-sulfur subunit: G3545_22605; succinate dehydrogenase cytochrome b subunit: sdhC (G3545_22590); succinate dehydrogenase membrane anchor subunit: sdhD (G3545_22595).
Step 7: Succinate => Succinyl-CoA. ATP + Succinate + CoA <=> ADP + Orthophosphate + Succinyl-CoA (R00405, EC 6.2.1.5). Catalysed by succinyl-CoA synthetase alpha subunit: sucD (G3545_24630), G3545_26945; succinyl-CoA synthetase beta subunit: sucC (G3545_24635), G3545_26950.
Step 8: Succinyl-CoA => 2-Oxoglutarate. Reaction R01197. No gene is listed for this step.
Step 9: 2-Oxoglutarate => Isocitrate. Isocitrate + NADP+ <=> 2-Oxoglutarate + CO2 + NADPH + H+ (R00267, EC 1.1.1.42). Catalysed by isocitrate dehydrogenase: G3545_01080.
Step 10: Isocitrate => cis-Aconitate. Isocitrate <=> cis-Aconitate + H2O (R01900, EC 4.2.1.3). Catalysed by aconitate hydratase: acnA (G3545_21475), acnA (G3545_07545).
Step 11: cis-Aconitate => Citrate. Citrate <=> cis-Aconitate + H2O (R01325, EC 4.2.1.3). Catalysed by aconitate hydratase: acnA.
Step 12: Citrate => (3S)-Citryl-CoA. Reaction R01322. No gene is listed for this step.
Step 13: (3S)-Citryl-CoA => Oxaloacetate + Acetyl-CoA. Reaction R00354. No gene is listed for this step.

Further reactions:
* Acetyl-CoA => Malonyl-CoA. ATP + Acetyl-CoA + HCO3- <=> ADP + Orthophosphate + Malonyl-CoA (R00742, EC 6.4.1.2). Catalysed by acetyl-CoA carboxylase, biotin carboxylase subunit: accC (G3545_05765); acetyl-CoA carboxylase carboxyl transferase subunit alpha: G3545_25255; acetyl-CoA carboxylase carboxyl transferase subunit beta: G3545_17785; acetyl-CoA carboxylase biotin carboxyl carrier protein: G3545_15565, G3545_05760.
* (S)-Methylmalonyl-CoA => (R)-Methylmalonyl-CoA. (R)-Methylmalonyl-CoA <=> (S)-Methylmalonyl-CoA (R02765, EC 5.1.99.1). Catalysed by methylmalonyl-CoA/ethylmalonyl-CoA epimerase: mce (G3545_03930).
* (R)-Methylmalonyl-CoA <=> Succinyl-CoA (R00833, EC 5.4.99.2). Catalysed by methylmalonyl-CoA mutase: G3545_13160, scpA (G3545_13180).
* Acetoacetyl-CoA => Acetyl-CoA. 2 Acetyl-CoA <=> CoA + Acetoacetyl-CoA (R00238, EC 2.3.1.9). Catalysed by acetyl-CoA C-acetyltransferase: G3545_25530, G3545_12955.
* Formate + Tetrahydrofolate => 10-Formyltetrahydrofolate. Tetrahydrofolate + Formate + ATP <=> ADP + Orthophosphate + 10-Formyltetrahydrofolate (R00943, EC 6.3.4.3). Catalysed by formate--tetrahydrofolate ligase: G3545_01470.
* 10-Formyltetrahydrofolate => 5,10-Methenyltetrahydrofolate. 5,10-Methenyltetrahydrofolate + H2O <=> 10-Formyltetrahydrofolate + H+ (R01655, EC 3.5.4.9). Catalysed by methylenetetrahydrofolate dehydrogenase (NADP+) / methenyltetrahydrofolate cyclohydrolase: folD (G3545_13100).
* 5,10-Methenyltetrahydrofolate => 5,10-Methylenetetrahydrofolate. 5,10-Methylenetetrahydrofolate + NADP+ <=> 5,10-Methenyltetrahydrofolate + NADPH (R01220, EC 1.5.1.5). Catalysed by methylenetetrahydrofolate dehydrogenase (NADP+) / methenyltetrahydrofolate cyclohydrolase: folD.
* 5,10-Methylenetetrahydrofolate => 5-Methyltetrahydrofolate. 5-Methyltetrahydrofolate + NAD+ <=> 5,10-Methylenetetrahydrofolate + NADH + H+ (R07168, EC 1.5.1.54). Catalysed by methylenetetrahydrofolate reductase (NADH): metF (G3545_00160).
* Acetate => Acetyl-CoA. ATP + Acetate + CoA <=> AMP + Diphosphate + Acetyl-CoA (R00235, EC 6.2.1.1). Catalysed by acetyl-CoA synthetase: acs (G3545_25155).

Name of this pathway: Carbon fixation pathways in prokaryotes - Starkeya sp. ORNL1
KEGG pathway star00720
Class: Metabolism > Energy metabolism

Carbon fixation is an important pathway for autotrophs living in various environments. Plants and cyanobacteria fix CO2 as organic compounds using solar energy mainly by the reductive pentose phosphate cycle (also called Calvin cycle, Calvin-Benson cycle, or Calvin-Benson-Bassham cycle). There are, at least, five additional carbon fixation pathways known to exist in autotrophic bacteria and archaea, which differ in reducing compounds, energy source, and oxygen sensitivity of enzymes. (i) The reductive citric acid cycle (Arnon-Buchanan cycle) is found in microaerophiles and anaerobes, such as green sulfur bacteria. In one complete turn of this cycle, four molecules of CO2 are fixed by the enzymes that are sensitive to oxygen, resulting in the production of one molecule of oxaloacetate, which is itself an intermediate of the cycle. (ii) The reductive acetyl-CoA pathway (Wood-Ljungdahl pathway) is found in strictly anaerobic bacteria and archaea (Proteobacteria, Planctomycetes, Spirochaetes, and Euryarchaeota), some of which are methane-forming. A bifunctional enzyme, carbon monoxide dehydrogenase/acetyl-CoA synthase, catalyzes the reactions from CO2 to CO and from CO2 to a methyl group, and then to generate acetyl-CoA. (iii) The 3-hydroxypropionate bicycle is found in some green non-sulphur bacteria of the family Chloroflexaceae. In one complete turn of this bicycle, three molecules of bicarbonate are converted into one molecule of pyruvate. In addition, this bicycle provides the secondary benefit of useful intermediates for biosynthesis: acetyl-CoA, glyoxylate, and succinyl-CoA. (iv) The hydroxypropionate-hydroxybutyrate cycle is found in aerobic Crenarchaeota, Acidianus, Metallosphaera, and Sulfolobales. Some of the intermediates and the carboxylation reactions are the same as in the 3-hydroxypropionate bicycle. One complete turn of this cycle generates two molecules of acetyl-CoA, one of which is reutilized in the the cycle and the other is removed for cell material biosynthesis. (v) The dicarboxylate-hydroxybutyrate cycle was named after its intermediates: succinate (a kind of dicarboxylate) and hydroxybutyrate. This cycle has been found only in Ignicoccus hospitals, a strictly anaerobic hyperthermophilic archaea. Recent genome study suggests that this cycle may exist in Desulfurococcales (to which Ignicoccus belongs) and Thermoproteales (a taxon close to the origin of archaea). The first half of the cycle, from acetyl-CoA to succinate-CoA, corresponds to the reductive citric acid cycle and the latter half of the cycle, from succinate-CoA to two molecules of acetyl-CoA, corresponds to the hydroxypropionate-hydroxybutyrate cycle.

Modules complete in this genome:
* Phosphate acetyltransferase-acetate kinase pathway, acetyl-CoA => acetate (M00579)
